A KEGG organism pathway
Organism: Sulfuricurvum kujiense (Prokaryotes > Bacteria > Campylobacterota > Sulfuricurvum)
Derived from the reference map by orthology, which does not show that the pathway is active here.
Only part of this genome's gene assignments is listed here.

Reactions:
L-Leucine <=> 4-Methyl-2-oxopentanoate. L-Leucine + 2-Oxoglutarate <=> 4-Methyl-2-oxopentanoate + L-Glutamate (R01090, EC 2.6.1.42). Catalysed by branched-chain amino acid aminotransferase: Sulku_0230.
L-Valine <=> 3-Methyl-2-oxobutanoic acid. L-Valine + 2-Oxoglutarate <=> 3-Methyl-2-oxobutanoic acid + L-Glutamate (R01214, EC 2.6.1.42). Catalysed by branched-chain amino acid aminotransferase: Sulku_0230.
L-Isoleucine <=> (S)-3-Methyl-2-oxopentanoic acid. L-Isoleucine + 2-Oxoglutarate <=> (S)-3-Methyl-2-oxopentanoic acid + L-Glutamate (R02199, EC 2.6.1.42). Catalysed by branched-chain amino acid aminotransferase: Sulku_0230.

This pathway is Valine, leucine and isoleucine degradation - Sulfuricurvum kujiense.
KEGG pathway sku00280
Class: Metabolism > Amino acid metabolism
